Pathway: Glycosaminoglycan biosynthesis - chondroitin sulfate / dermatan sulfate - Drosophila hydei
KEGG pathway dhe00532
Organism: Drosophila hydei (Eukaryotes > Animals > Insects > Diptera)
Projected from a reference pathway through KEGG orthologs, so not all of it need apply to this organism.
Class: Metabolism > Glycan biosynthesis and metabolism

Glycosaminoglycans (GAGs) are linear polysaccharide chains consisting of repeating disaccharide units and form proteglycans by covalently attaching to their core proteins. Chondroitin sulfate (CS) is a glycosaminoglycan with the disaccharide unit of beta-D-galactosamine (GalNAc) and beta-D-glucuronic acid (GlcA), and often modified with ester-linked sulfate at certain positions. Dermatan sulfate (DS) is a modified form of CS, in which a portion of D-glucuronate residues is epimerized to L-iduronates (IdoA). CS and DS are linked to serine residues in core proteins via a linkage tetrasaccharide formed by the transfer of xylose and three more residues. The assembly process of CS is initiated by transferring GalNAc residue to the linkage tetrasaccharide. The polymerization is catalyzed by bifunctional enzymes (chondroitin synthases) possessing both beta 1,3 glucuronosyltransferase and beta 1,4 N-acetylgalactosaminyltransferase activities. Chondroitin polymerization also requires the action of the chondroitin polymerizing factor. There are various O-sulfation patterns in CS and DS, where 4-O sulfation and 6-O sulfation of GalNAc and 2-O-sulfation of the uronic acids (GlcA / IdoA) are mainly found.

Glycosaminoglycan biosynthesis, linkage tetrasaccharide (module M00057, complete in this genome)
1) [Protein]-L-serine => (Xyl)1 (Ser)1. UDP-D-xylose + [Protein]-L-serine <=> UDP + G00154 (R05925, EC 2.4.2.26). Catalysed by protein xylosyltransferase: oxt (111599764).
2) (Xyl)1 (Ser)1 => (Gal)1 (Xyl)1 (Ser)1. UDP-D-galactose + G00154 <=> UDP + G00155 (R05926, EC 2.4.1.133). Catalysed by xylosylprotein 4-beta-galactosyltransferase: beta4GalT7 (111598813).
3) (Gal)1 (Xyl)1 (Ser)1 => (Gal)2 (Xyl)1 (Ser)1. UDP-D-galactose + G00155 <=> UDP + G00156 (R05927, EC 2.4.1.134). Catalysed by galactosylxylosylprotein 3-beta-galactosyltransferase: beta3GalTII (111592079).
4) (Gal)2 (Xyl)1 (Ser)1 => (Gal)2 (GlcA)1 (Xyl)1 (Ser)1. UDP-D-glucuronate + G00156 <=> UDP + G00157 (R05928, EC 2.4.1.135). Catalysed by galactosylgalactosylxylosylprotein 3-beta-glucuronosyltransferase 3: GlcAT-I (111593289).

Glycosaminoglycan biosynthesis, chondroitin sulfate backbone (module M00058, complete in this genome)
1) (Gal)2 (GlcA)1 (Xyl)1 (Ser)1 => (Gal)2 (GalNAc)1 (GlcA)1 (Xyl)1 (Ser)1. UDP-N-acetyl-D-galactosamine + G00157 <=> UDP + G00158 (R05929, EC 2.4.1.174). Catalysed by chondroitin sulfate N-acetylgalactosaminyltransferase 1/2: 111599136, Csgalnact (115483363).
2) (Gal)2 (GalNAc)1 (GlcA)1 (Xyl)1 (Ser)1 => (Gal)2 (GalNAc)1 (GlcA)2 (Xyl)1 (Ser)1. UDP-D-glucuronate + G00158 <=> UDP + G00159 (R05931, EC 2.4.1.226). Catalysed by chondroitin polymerizing factor: Chpf (111593463); chondroitin sulfate synthase: Chsy (111601951).
3) (Gal)2 (GalNAc)1 (GlcA)2 (Xyl)1 (Ser)1 => (Gal)2 (GalNAc)2 (GlcA)2 (Xyl)1 (Ser)1. UDP-N-acetyl-D-galactosamine + G00159 <=> UDP + G00160 (R05932, EC 2.4.1.175). Catalysed by chondroitin polymerizing factor: Chpf; chondroitin sulfate synthase: Chsy.

Other genes on the map
111601139: carbohydrate sulfotransferase 13 [K01017; EC 2.8.2.5]
111601671: carbohydrate sulfotransferase 11 isoform X1 [K01017; EC 2.8.2.5]

Modules complete in this genome
Glycosaminoglycan biosynthesis, linkage tetrasaccharide (M00057)
Glycosaminoglycan biosynthesis, chondroitin sulfate backbone (M00058)
